Organism: Burkholderia mallei ATCC 23344. Proteins placed by automatic annotation (unreviewed entries).

Sub-pathway: cob(II)yrinate a,c-diamide from precorrin-2 (aerobic route)
Step 1 of 10: precorrin-2 C(20)-methyltransferase (EC 2.1.1.130). Genes: cobI (BMA1163, A0A0H2WF98)
  precorrin-2 + S-adenosyl-L-methionine = precorrin-3A + S-adenosyl-L-homocysteine + H(+) [RHEA:16841]

Sub-pathway: adenosylcobalamin from cob(II)yrinate a,c-diamide
Step 2 of 7: corrinoid adenosyltransferase (EC 2.5.1.17). Genes: cobO (BMA1175, A0A0H2WEU9)
  2 cob(II)yrinate a,c diamide + reduced [electron-transfer flavoprotein] + 2 ATP = 2 adenosylcob(III)yrinate a,c-diamide + 2 triphosphate + oxidized [electron-transfer flavoprotein] + 3 H(+) [RHEA:11528]
  2 cob(II)alamin + reduced [electron-transfer flavoprotein] + 2 ATP = 2 adenosylcob(III)alamin + 2 triphosphate + oxidized [electron-transfer flavoprotein] + 3 H(+) [RHEA:28671]
Step 5 of 7: adenosylcobinamide-phosphate guanylyltransferase (EC 2.7.7.62); adenosylcobinamide kinase (EC 2.7.1.156). Genes: cobU (BMA0696, A0A0H2WKE3)
  adenosylcob(III)inamide phosphate + GTP + H(+) = adenosylcob(III)inamide-GDP + diphosphate [RHEA:22712]
  adenosylcob(III)inamide + GTP = adenosylcob(III)inamide phosphate + GDP + H(+) [RHEA:15765]
  adenosylcob(III)inamide + ATP = adenosylcob(III)inamide phosphate + ADP + H(+) [RHEA:15769]
Step 7 of 7: adenosylcobinamide-GDP ribazoletransferase (EC 2.7.8.26). Genes: cobS (BMA0689, A0A0H2WI81)
  alpha-ribazole 5'-phosphate + adenosylcob(III)inamide-GDP = adenosylcob(III)alamin 5'-phosphate + GMP + H(+) [RHEA:23560]
  alpha-ribazole + adenosylcob(III)inamide-GDP = adenosylcob(III)alamin + GMP + H(+) [RHEA:16049]

Not placed at a step:
Member: threonine-phosphate decarboxylase (EC 4.1.1.81). Genes: cobC (BMA0694, A0A0H2WID1)
  O-phospho-L-threonine + H(+) = (R)-1-aminopropan-2-yl phosphate + CO2 [RHEA:11492]
Other members. Genes: cobH (BMA1162, A0A0H2WDE9), cobL (BMA1160, A0A0H2WDK3), cbiG/cobJ (BMA1164, A0A0H2WDV5), cobM (BMA1157, A0A0H2WEI3), cobK (BMA1158, A0A0H2WEZ1), cobD (BMA0396, A0A0H2WHT1), cobD (BMA0695, A0A0H2WJV1)

Pathway: adenosylcobalamin biosynthesis (cofactor biosynthesis) in Burkholderia mallei ATCC 23344.
